A KEGG organism pathway
Organism: Paenarthrobacter aurescens (Prokaryotes > Bacteria > Actinomycetota > Paenarthrobacter)
Projected from a reference pathway through KEGG orthologs, so not all of it need apply to this organism.

Reaction sequence 1:
Step 1: Pyruvate + Thiamin diphosphate => 2-(alpha-Hydroxyethyl)thiamine diphosphate. Pyruvate + Thiamin diphosphate <=> 2-(alpha-Hydroxyethyl)thiamine diphosphate + CO2 (R00014, EC 1.2.4.1). Catalysed by pyruvate dehydrogenase E1 component: aceE (AAur_1912), AAur_2433, AAur_3391.
Step 2: 2-(alpha-Hydroxyethyl)thiamine diphosphate + Enzyme N6-(lipoyl)lysine <=> [Dihydrolipoyllysine-residue acetyltransferase] S-acetyldihydrolipoyllysine + Thiamin diphosphate (R03270, EC 1.2.4.1). Catalysed by pyruvate dehydrogenase E1 component: aceE, AAur_2433, AAur_3391.
Step 3: [Dihydrolipoyllysine-residue acetyltransferase] S-acetyldihydrolipoyllysine <=> Acetyl-CoA + Enzyme N6-(dihydrolipoyl)lysine. Acetyl-CoA + Enzyme N6-(dihydrolipoyl)lysine <=> CoA + [Dihydrolipoyllysine-residue acetyltransferase] S-acetyldihydrolipoyllysine (R02569, EC 2.3.1.12). Catalysed by pyruvate dehydrogenase E2 component (dihydrolipoyllysine-residue acetyltransferase): AAur_1755.
Alternative to steps 1-3: Pyruvate => Acetyl-CoA. Pyruvate + CoA + NAD+ <=> Acetyl-CoA + CO2 + NADH + H+ (R00209, EC 1.2.1.104). Catalysed by pyruvate dehydrogenase E1 component: aceE, AAur_2433, AAur_3391; dihydrolipoyl dehydrogenase: lpdA (AAur_1756); pyruvate dehydrogenase E2 component (dihydrolipoyllysine-residue acetyltransferase): AAur_1755.
Step 4: Enzyme N6-(dihydrolipoyl)lysine <=> Enzyme N6-(lipoyl)lysine. Enzyme N6-(dihydrolipoyl)lysine + NAD+ <=> Enzyme N6-(lipoyl)lysine + NADH + H+ (R07618, EC 1.8.1.4). Catalysed by dihydrolipoyl dehydrogenase: lpdA.

Reaction sequence 2:
Step 1: Phosphoenolpyruvate + CO2 => Oxaloacetate. Orthophosphate + Oxaloacetate <=> H2O + Phosphoenolpyruvate + CO2 (R00345, EC 4.1.1.31). Catalysed by phosphoenolpyruvate carboxylase: ppc (AAur_0764).
Step 2: Oxaloacetate <=> (S)-Malate. (S)-Malate + NAD+ <=> Oxaloacetate + NADH + H+ (R00342, EC 1.1.1.37). Catalysed by malate dehydrogenase: mdh (AAur_0570).

Further reactions:
Pyruvate <=> Phosphoenolpyruvate. ATP + Pyruvate + H2O <=> AMP + Phosphoenolpyruvate + Orthophosphate (R00199, EC 2.7.9.2). Catalysed by pyruvate, water dikinase: ppsA (AAur_1894).
Phosphoenolpyruvate => Pyruvate. ATP + Pyruvate <=> ADP + Phosphoenolpyruvate (R00200, EC 2.7.1.40). Catalysed by pyruvate kinase: pyk (AAur_1844).
Acetyl phosphate => Acetate. Acetyl phosphate + H2O <=> Acetate + Orthophosphate (R00317, EC 3.6.1.7). Catalysed by acylphosphatase: AAur_1119.
Acetate <=> Acetyl adenylate. ATP + Acetate <=> Diphosphate + Acetyl adenylate (R00316, EC 6.2.1.1). Catalysed by acetyl-CoA synthetase: AAur_0509, acsA (AAur_1375), acsA (AAur_3353), acsA (AAur_pTC20189).
Acetyl adenylate <=> Acetyl-CoA. Acetyl adenylate + CoA <=> AMP + Acetyl-CoA (R00236, EC 6.2.1.1). Catalysed by acetyl-CoA synthetase: AAur_0509, acsA.
Acetyl-CoA => Acetoacetyl-CoA. 2 Acetyl-CoA <=> CoA + Acetoacetyl-CoA (R00238, EC 2.3.1.9). Catalysed by acetyl-CoA C-acetyltransferase: AAur_0470, AAur_1278, AAur_2112, AAur_2140, AAur_2958.
Acetyl-CoA => (S)-Malate. (S)-Malate + CoA <=> Acetyl-CoA + H2O + Glyoxylate (R00472, EC 2.3.3.9). Catalysed by malate synthase: aceB (AAur_0721), aceB (AAur_3407).
(S)-Malate <=> Pyruvate. (S)-Malate + NAD+ <=> Pyruvate + CO2 + NADH + H+ (R00214, EC 1.1.1.38). Catalysed by malate dehydrogenase (oxaloacetate-decarboxylating): AAur_3406, AAur_3836.
Pyruvate => Oxaloacetate. ATP + Pyruvate + HCO3- <=> ADP + Orthophosphate + Oxaloacetate (R00344, EC 6.4.1.1). Catalysed by pyruvate carboxylase: pyc (AAur_1686), pyc (AAur_pTC10073).
Pyruvate => Acetate. Pyruvate + Ubiquinone + H2O <=> Acetate + Ubiquinol + CO2 (R03145, EC 1.2.5.1). Catalysed by pyruvate dehydrogenase (quinone): AAur_0355, AAur_2010.
Acetyl-CoA => Malonyl-CoA. ATP + Acetyl-CoA + HCO3- <=> ADP + Orthophosphate + Malonyl-CoA (R00742, EC 6.4.1.2). Catalysed by acetyl-CoA/propionyl-CoA/long-chain acyl-CoA carboxylase, biotin carboxylase, biotin carboxyl carrier protein: AAur_0054, accA (AAur_1410).
Acetyl-CoA => alpha-Isopropylmalate. alpha-Isopropylmalate + CoA <=> Acetyl-CoA + 3-Methyl-2-oxobutanoic acid + H2O (R01213, EC 2.3.3.13). Catalysed by 2-isopropylmalate synthase: leuA (AAur_2225).
Phosphoenolpyruvate => Pyruvate. Nucleoside triphosphate + Pyruvate <=> NDP + Phosphoenolpyruvate (R02320, EC 2.7.1.40). Catalysed by pyruvate kinase: pyk.
Oxaloacetate <=> Phosphoenolpyruvate. GTP + Oxaloacetate <=> GDP + Phosphoenolpyruvate + CO2 (R00431, EC 4.1.1.32). Catalysed by phosphoenolpyruvate carboxykinase (GTP): AAur_0832.
Oxaloacetate <=> Phosphoenolpyruvate. ITP + Oxaloacetate <=> IDP + Phosphoenolpyruvate + CO2 (R00726, EC 4.1.1.32). Catalysed by phosphoenolpyruvate carboxykinase (GTP): AAur_0832.
(S)-Malate <=> Fumarate. (S)-Malate <=> Fumarate + H2O (R01082, EC 4.2.1.2). Catalysed by fumarate hydratase, class II: fumC (AAur_1299).
(S)-Malate <=> Oxaloacetate. (S)-Malate + FAD <=> Oxaloacetate + FADH2 (R01257, EC 1.1.5.4). Catalysed by malate dehydrogenase (quinone): mqo (AAur_2520).
(S)-Lactate => Pyruvate. (S)-Lactate + 2 Ferricytochrome c <=> Pyruvate + 2 Ferrocytochrome c + 2 H+ (R00196, EC 1.1.2.3). Catalysed by L-lactate dehydrogenase (cytochrome): lldD (AAur_3324).
Ethanol <=> Acetaldehyde. Ethanol + NADP+ <=> Acetaldehyde + NADPH + H+ (R00746, EC 1.1.1.2). Catalysed by alcohol dehydrogenase (NADP+): AAur_2040, AAur_2625.
Acetaldehyde <=> Acetate. Acetaldehyde + NADP+ + H2O <=> Acetate + NADPH + H+ (R00711, EC 1.2.1.-). Catalysed by aldehyde dehydrogenase: AAur_1380, AAur_3064, AAur_pTC20196.
Ethanol <=> Acetaldehyde. Ethanol + NAD+ <=> Acetaldehyde + NADH + H+ (R00754, EC 1.1.1.1). Catalysed by S-(hydroxymethyl)glutathione dehydrogenase / alcohol dehydrogenase: AAur_pTC10058, AAur_pTC20218; alcohol dehydrogenase, propanol-preferring: adhT (AAur_0342), adhA (AAur_3063).
(R)-S-Lactoylglutathione => (R)-Lactate. (R)-S-Lactoylglutathione + H2O <=> Glutathione + (R)-Lactate (R01736, EC 3.1.2.6). Catalysed by hydroxyacylglutathione hydrolase: AAur_3074, AAur_pTC10230, AAur_pTC20184.

Compounds on the reference map, across all species:
Pyruvate; Acetyl-CoA; Acetate; Oxaloacetate; Succinate; Formate; Thiamin diphosphate; Phosphoenolpyruvate; Malonyl-CoA; Acetaldehyde; Fumarate; (S)-Malate; (S)-Lactate; Acetyl phosphate; (R)-Lactate; Acetoacetyl-CoA; (S)-Lactaldehyde; Ethanol; Methylglyoxal; (R)-Lactaldehyde; (R)-2-Hydroxybutane-1,2,4-tricarboxylate; (R)-2-Ethylmalate; alpha-Isopropylmalate; Acetylenedicarboxylate; (R)-S-Lactoylglutathione; 2-Hydroxyethylenedicarboxylate; 2-(alpha-Hydroxyethyl)thiamine diphosphate; Acetyl adenylate; 2-Propylmalate; Enzyme N6-(lipoyl)lysine; Enzyme N6-(dihydrolipoyl)lysine; [Dihydrolipoyllysine-residue acetyltransferase] S-acetyldihydrolipoyllysine

Name of this pathway: Pyruvate metabolism - Paenarthrobacter aurescens
KEGG pathway aau00620
Class: Metabolism > Carbohydrate metabolism

Modules complete in this genome:
CAM (Crassulacean acid metabolism), dark (M00168)
Pyruvate oxidation, pyruvate => acetyl-CoA (M00307)

Related pathways:
Glycolysis / Gluconeogenesis; Citrate cycle (TCA cycle); Fatty acid biosynthesis; Alanine, aspartate and glutamate metabolism; Glycine, serine and threonine metabolism; Valine, leucine and isoleucine biosynthesis; Lysine biosynthesis; Glyoxylate and dicarboxylate metabolism; Propanoate metabolism; Butanoate metabolism; Nicotinate and nicotinamide metabolism; Biosynthesis of enediyne antibiotics
